Organism: Kineothrix MB12-C1, genome GCF_030863805.1 (Clostridia); 7 of 11 orthologous groups of one pathway present.

- Cdd, Cytidine deaminase (COG0295; EC 3.5.4.5): RBB56_RS17985 (WP_306722213.1, 139 aa)
- SsnA, Cytosine deaminase (COG0402; EC 3.5.4.1): RBB56_RS00065 (WP_306720357.1, 82 aa), RBB56_RS17990 (WP_306720317.1, 423 aa)
- Upp, Uracil phosphoribosyltransferase (COG0035; EC 2.4.2.9): RBB56_RS07645 (WP_306721788.1, 209 aa)
- Udk, Uridine kinase (COG0572; EC 2.7.1.48): RBB56_RS14800 (WP_306719728.1, 551 aa), RBB56_RS15495 (WP_306719865.1, 198 aa)
- DeoA, Thymidine phosphorylase (COG0213; EC 2.4.2.4): RBB56_RS16810 (WP_306720110.1, 434 aa)
- Udp, Uridine phosphorylase (COG2820; EC 2.4.2.3): RBB56_RS03735 (WP_306721062.1, 247 aa), RBB56_RS06560 (WP_306721582.1, 251 aa), RBB56_RS16990 (WP_306720140.1, 254 aa)
- URH1, Pyrimidine-specific ribonucleoside hydrolase (COG1957; EC 3.2.2.8): RBB56_RS05805 (WP_306721437.1, 333 aa), RBB56_RS05815 (WP_306721439.1, 319 aa)
Not found in this genome: PyrR (COG2065), NrdB (COG0208), NrdA (COG0209), Tdk (COG1435)

Pathway or system: Pyrimidine salvage.
